Organism: Prosthecochloris marina. Proteins placed by automatic annotation (unreviewed entries).

Member: UDP-3-O-(3-hydroxymyristoyl)glucosamine N-acyltransferase (EC 2.3.1.191). Genes: lpxD (CR164_06635, A0A317T7E7)
  a UDP-3-O-[(3R)-3-hydroxyacyl]-alpha-D-glucosamine + a (3R)-hydroxyacyl-[ACP] = a UDP-2-N,3-O-bis[(3R)-3-hydroxyacyl]-alpha-D-glucosamine + holo-[ACP] + H(+) [RHEA:53836]

Pathway: LPS lipid A biosynthesis (bacterial outer membrane biogenesis) in Prosthecochloris marina.
